A KEGG organism pathway
Organism: Francisella salimarina (Prokaryotes > Bacteria > other Gammaproteobacteria > Francisella)
Genes are placed on KEGG's reference pathway by orthology. The organism may not use every step.

Reaction sequence 1:
Step 1: D-Fructose 6-phosphate <=> D-Mannose 6-phosphate. D-Mannose 6-phosphate <=> D-Fructose 6-phosphate (R00772, EC 5.3.1.8). Catalysed by mannose-6-phosphate isomerase: KQR59_01980.
Step 2: D-Mannose 6-phosphate <=> D-Mannose 1-phosphate (R01818, EC 5.4.2.8). Catalysed by phosphomannomutase: KQR59_07270.
Step 3: D-Mannose 1-phosphate => GDP-mannose. GTP + D-Mannose 1-phosphate <=> Diphosphate + GDP-mannose (R00885, EC 2.7.7.13). Catalysed by mannose-1-phosphate guanylyltransferase: KQR59_07455.

Reaction sequence 2:
Step 1: GDP-mannose => GDP-4-dehydro-6-deoxy-D-mannose. GDP-mannose <=> GDP-4-dehydro-6-deoxy-D-mannose + H2O (R00888, EC 4.2.1.47). Catalysed by GDPmannose 4,6-dehydratase: gmd (KQR59_07450).
Step 2: GDP-4-dehydro-6-deoxy-D-mannose => GDP-L-fucose. GDP-L-fucose + NADP+ <=> GDP-4-dehydro-6-deoxy-D-mannose + NADPH + H+ (R05692, EC 1.1.1.271). Catalysed by GDP-L-fucose synthase: KQR59_07445.

Further reactions:
- D-Fructose => D-Fructose 6-phosphate. ATP + D-Fructose <=> ADP + D-Fructose 6-phosphate (R00760, EC 2.7.1.4). Catalysed by fructokinase: KQR59_03205.
- D-Fructose 1,6-bisphosphate => D-Fructose 6-phosphate. D-Fructose 1,6-bisphosphate + H2O <=> D-Fructose 6-phosphate + Orthophosphate (R00762, EC 3.1.3.11). Catalysed by fructose-1,6-bisphosphatase II: glpX (KQR59_01475).
- D-Fructose 1,6-bisphosphate <=> D-Glyceraldehyde 3-phosphate. D-Fructose 1,6-bisphosphate <=> Glycerone phosphate + D-Glyceraldehyde 3-phosphate (R01068, EC 4.1.2.13). Catalysed by fructose-bisphosphate aldolase, class II: fba (KQR59_06825).
- D-Glyceraldehyde 3-phosphate <=> Glycerone phosphate (R01015, EC 5.3.1.1). Catalysed by triosephosphate isomerase (TIM): tpiA (KQR59_08565).
- D-Fructose 1-phosphate <=> Glycerone phosphate + D-Glyceraldehyde (R02568, EC 4.1.2.13). Catalysed by fructose-bisphosphate aldolase, class II: fba.

Compounds on the reference map, across all species:
D-Fructose 6-phosphate; D-Fructose; GDP-mannose; Glycerone phosphate; D-Glyceraldehyde 3-phosphate; D-Mannose; (S)-Lactate; L-Sorbose; alpha-D-Glucose; D-Mannose 6-phosphate; GDP-L-fucose; D-Fructose 1,6-bisphosphate; Mannitol; (S)-Lactaldehyde; Mannan; L-Rhamnose; D-Glyceraldehyde; D-Mannose 1-phosphate; D-Mannitol 1-phosphate; beta-D-Fructose 2,6-bisphosphate; D-Sorbitol; L-Rhamnulose; GDP-D-mannuronate; L-Fucose; D-Fructose 1-phosphate; Sorbitol 6-phosphate; L-Fuculose 1-phosphate; L-Rhamnulose 1-phosphate; GDP-4-dehydro-6-deoxy-D-mannose; Fructan; D-Allose; L-Fuconate; L-Fuculose; (Alginate)n; L-Rhamnonate; L-Rhamnofuranose; 1,4-beta-D-Mannan; Sorbose 1-phosphate; D-Allose 6-phosphate; GDP-6-deoxy-D-talose; L-Fucose 1-phosphate; L-Rhamnono-1,4-lactone; GDP-6-deoxy-D-mannose; beta-D-Fructose 2-phosphate; 2-Dehydro-3-deoxy-L-fuconate; 2-Dehydro-3-deoxy-L-rhamnonate; (beta-D-Mannuronate)n; Oligouronide with 4-deoxy-alpha-L-erythro-hex-4-enopyranuronosyl group; ADP-mannose; 2-(alpha-D-Mannosyl)-3-phosphoglycerate; 2-O-(alpha-D-Mannosyl)-D-glycerate; L-Fucono-1,5-lactone; D-Allulose 6-phosphate; 2,4-Diketo-3-deoxy-L-fuconate; beta-L-Fucopyranose

The pathway described above: Fructose and mannose metabolism - Francisella salimarina
KEGG pathway fsr00051
Class: Metabolism > Carbohydrate metabolism

Modules complete in this genome:
- GDP-L-Fuc biosynthesis, GDP-Man => GDP-L-Fuc (M01016)
- GDP-Man biosynthesis, Fru-6P => GDP-Man (M01000)

Related pathways:
- Glycolysis / Gluconeogenesis; Galactose metabolism; Ascorbate and aldarate metabolism; Amino sugar and nucleotide sugar metabolism; Pyruvate metabolism
